Pathway: Steroid biosynthesis - Rhopalosiphum maidis (corn leaf aphid)
KEGG pathway rmd00100
Organism: Rhopalosiphum maidis (corn leaf aphid) (Eukaryotes > Animals > Insects > other Insecta)
Genes are placed on KEGG's reference pathway by orthology. The organism may not use every step.
Class: Metabolism > Lipid metabolism

Reactions
* Isofucosterol => beta-Sitosterol. Isofucosterol + NADPH + H+ <=> beta-Sitosterol + NADP+ (R07488, EC 1.3.1.-). Catalysed by Delta24-sterol reductase: 113553420, 113557349.
* 24-Methylenecholesterol => Campesterol. 24-Methylenecholesterol + NADPH + H+ <=> Campesterol + NADP+ (R07493, EC 1.3.1.-). Catalysed by Delta24-sterol reductase: 113553420, 113557349.
* 4,4-Dimethyl-5alpha-cholesta-8,14,24-trien-3beta-ol => 14-Demethyllanosterol. 14-Demethyllanosterol + NADP+ <=> 4,4-Dimethyl-5alpha-cholesta-8,14,24-trien-3beta-ol + NADPH + H+ (R05639, EC 1.3.1.70). Catalysed by Delta14-sterol reductase (lamin-B receptor): LBR (113552184).
* Zymosterol <=> 5alpha-Cholest-8-en-3beta-ol. Zymosterol + NADPH + H+ <=> 5alpha-Cholest-8-en-3beta-ol + NADP+ (R07498, EC 1.3.1.72). Catalysed by Delta24-sterol reductase: 113553420, 113557349.
* 24-Methylenecholesterol => 24-epi-Campesterol. 24-Methylenecholesterol + NADPH + H+ <=> 24-epi-Campesterol + NADP+ (R11096, EC 1.3.1.-). Catalysed by Delta24-sterol reductase: 113553420, 113557349.
* Lanosterol <=> 24,25-Dihydrolanosterol. Lanosterol + NADPH + H+ <=> 24,25-Dihydrolanosterol + NADP+ (R03689, EC 1.3.1.72). Catalysed by Delta24-sterol reductase: 113553420, 113557349.
* 14-Demethyllanosterol <=> 4,4-Dimethyl-5alpha-cholesta-8-en-3beta-ol. 14-Demethyllanosterol + NADPH + H+ <=> 4,4-Dimethyl-5alpha-cholesta-8-en-3beta-ol + NADP+ (R07499, EC 1.3.1.72). Catalysed by Delta24-sterol reductase: 113553420, 113557349.
* 7-Dehydrodesmosterol <=> 7-Dehydrocholesterol. 7-Dehydrodesmosterol + NADPH + H+ <=> 7-Dehydrocholesterol + NADP+ (R07507, EC 1.3.1.72). Catalysed by Delta24-sterol reductase: 113553420, 113557349.
* Lathosterol <=> 5alpha-Cholesta-7,24-dien-3beta-ol. Lathosterol + NADP+ <=> 5alpha-Cholesta-7,24-dien-3beta-ol + NADPH + H+ (R05703, EC 1.3.1.72). Catalysed by Delta24-sterol reductase: 113553420, 113557349.
* Cholesterol <=> Desmosterol. Cholesterol + NADP+ <=> Desmosterol + H+ + NADPH (R01457, EC 1.3.1.72). Catalysed by Delta24-sterol reductase: 113553420, 113557349.
* Cholesterol ester => Cholesterol. Cholesterol ester + H2O <=> Cholesterol + Fatty acid (R01462, EC 3.1.1.13). Catalysed by lysosomal acid lipase/cholesteryl ester hydrolase: 113558190, 113555480, 113555482, 113560725; bile salt-stimulated lipase: 113550370, 113550692.
